Pathway: Calcium signaling pathway - Micropterus salmoides (largemouth bass)
KEGG pathway msam04020
Organism: Micropterus salmoides (largemouth bass) (Eukaryotes > Animals > Fishes > other Teleostei)
Derived from the reference map by orthology, which does not show that the pathway is active here.
Class: Environmental Information Processing > Signal transduction

Ca2+ that enters the cell from the outside is a principal source of signal Ca2+. Entry of Ca2+ is driven by the presence of a large electrochemical gradient across the plasma membrane. Cells use this external source of signal Ca2+ by activating various entry channels with widely different properties. The voltage-operated channels (VOCs) are found in excitable cells and generate the rapid Ca2+ fluxes that control fast cellular processes. There are many other Ca2+-entry channels, such as the receptor-operated channels (ROCs), for example the NMDA (N-methyl-D-aspartate) receptors (NMDARs) that respond to glutamate. There also are second-messenger-operated channels (SMOCs) and store-operated channels (SOCs). The other principal source of Ca2+ for signalling is the internal stores that are located primarily in the endoplasmic/sarcoplasmic reticulum (ER/SR), in which inositol-1,4,5-trisphosphate receptors (IP3Rs) or ryanodine receptors (RYRs) regulate the release of Ca2+. The principal activator of these channels is Ca2+ itself and this process of Ca2+-induced Ca2+ release is central to the mechanism of Ca2+ signalling. Various second messengers or modulators also control the release of Ca2+. IP3, which is generated by pathways using different isoforms of phospholipase C (PLCbeta, delta, epsilon, gamma and zeta), regulates the IP3Rs. Cyclic ADP-ribose (cADPR) releases Ca2+ via RYRs. Nicotinic acid adenine dinucleotide phosphate (NAADP) may activate a distinct Ca2+ release mechanism on separate acidic Ca2+ stores. Ca2+ release via the NAADP-sensitive mechanism may also feedback onto either RYRs or IP3Rs. cADPR and NAADP are generated by CD38. This enzyme might be sensitive to the cellular metabolism, as ATP and NADH inhibit it. The influx of Ca2+ from the environment or release from internal stores causes a very rapid and dramatic increase in cytoplasmic calcium concentration, which has been widely exploited for signal transduction. Some proteins, such as troponin C (TnC) involved in muscle contraction, directly bind to and sense Ca2+. However, in other cases Ca2+ is sensed through intermediate calcium sensors such as calmodulin (CALM).

Interactions and regulation (reference wiring, genes placed by orthology)
  slc8a2b group (slc8a2b, slc8a4a, slc8a2a, slc8a1a, slc8a3, slc8a1b, 119911902 [SLC8A]) is linked to Sodium cation and Calcium cation (relation type not given).
  Calcium cation is linked to plcd3a group (plcd3a, 119883529 [PLCD], 119902482 [PLCD], 119903805 [PLCD], 119910244 [PLCD], 119915637 [PLCD], 119915647 [PLCD]) and mcu (relation type not given).
  plcd3a group is linked to itpr2 group (itpr2, itpr3, 119885618 [ITPR1], 119886455 [ITPR1], 119886483 [ITPR1]) via D-myo-Inositol 1,4,5-trisphosphate.
  plcd3a group is linked to prkcbb group (prkcbb, prkcg, si:ch73-374l24.1, 119899340 [PRKCA], 119898769 [PRKCB]) via Diacylglycerol.
  itpr2 group is linked to Calcium cation (relation type not given).
  prkcbb group is linked to Calcium cation (relation type not given).
  chrm3a group (chrm3a, chrm5a, adrb1, adrb2a, adrb3a, drd1a, drd1b, hrh2a, htr4, htr5ab, htr6, htr7c, adora2aa, adora2ab, adora2b, drd5a, 119915441 [CHRM3], 119908507 [CHRM5], 119882195 [ADRB2], 119895154 [ADRB2], 119899064 [DRD1], 119896191 [HRH2], 119889191 [HTR4], 119898542 [HTR4], si:dkey-247m21.3, 119913392 [DRD5], 119913446 [DRD5], 119916353 [DRD5], 119918941 [DRD5]) activates gnas group (gnas, 119886579 [GNAS], 119897676 [GNAL], 119901803 [GNAL]).
  gnas group activates adcy2a group (adcy2a, adcy2b, adcy3a, adcy7, adcy8, adcy9a, 119900267 [ADCY1], 119902050 [ADCY1], 119908444 [ADCY8], si:dkey-206f10.1, 119915897 [ADCY8], 119889816 [ADCY9]).
  adcy2a group is linked to prkacaa group (prkacaa, prkacab, prkacba, prkacbb) via 3',5'-Cyclic AMP.
  prkacaa group inhibits pln1 by phosphorylation.
  pln1 inhibits atp2a1 group (atp2a1, atp2a2a, atp2a3, atp2a2b, 119894713 [ATP2A], si:dkey-28b4.8, 119911205 [ATP2A]).
  atp2a1 group is linked to Calcium cation (relation type not given).
  atp2b2 group (atp2b2, atp2b3b, atp2b1a, 119886904 [ATP2B], 119893441 [ATP2B]) is linked to Calcium cation (relation type not given).
  stim1a group (stim1a, stim2b, 119895858 [STIM1], 119899119 [STIM2]) activates orai1b/orai2/119891958 [ORAI1].
  orai1b/orai2/119891958 [ORAI1] is linked to Calcium cation (relation type not given).
  119882385 [SLN] inhibits atp2a1 group.
  The complex of vdac1 group (vdac1, vdac2, vdac3, 119916049 [VDAC2], zgc:56235, 119917871 [VDAC3]) + ppifa/119916040 [PPIF] + slc25a5/slc25a4/si:dkey-251i10.1 is linked to Calcium cation (relation type not given).
  tnnc1b group (tnnc1b, tnnc1a, tnnc2, 119906174 [TNNC2]) is linked to Calcium cation (relation type not given).
  cacna1c group (cacna1c, cacna1da, cacna1db, cacna1fb, cacna1fa, 119886874 [CACNA1S], 119905492 [CACNA1S]) is linked to Calcium cation (relation type not given).
  cacna1c group activates ryr1b group (ryr1b, ryr2a, ryr2b, ryr3, 119895837 [RYR1], 119898483 [RYR2], 119910706 [RYR3]).
  ryr1b group is linked to Calcium cation (relation type not given).
  cacna1aa group (cacna1aa, cacna1ab, cacna1ba, cacna1bb, cacna1ea, cacna1eb) is linked to Calcium cation (relation type not given).
  cacna1g group (cacna1g, cacna1ha, cacna1ia, 119882485 [CACNA1I], 119898797 [CACNA1I]) is linked to Calcium cation (relation type not given).
  chrna7a group (chrna7a, chrna8, chrna11, grin1b, grin2aa, grin2ba, grin2bb, grin2ca, grin2db, grin2da, grin3a, grin3bb, grin3ba, p2rx2, p2rx3a, p2rx4b, p2rx5, 119888130 [CHRNA7], 119894335 [CHRNA7], 119897578 [CHRNA7], 119914832 [GRIN1], 119884449 [GRIN2C], 119915424 [GRIN2C], 119894813 [P2RX1], 119896086 [P2RX1], 119914452 [P2RX3], 119914465 [P2RX3], 119887933 [P2RX4], 119882696 [P2RX5], 119891891 [P2RX7], 119891930 [P2RX7]) is linked to Calcium cation (relation type not given).
  119915749 [HRC] binds 119909215 [TRDN].
  119915749 [HRC] binds atp2a1 group.
  phkg2 group (phkg2, phkb, phka2, phka1a, 119882387 [PHKG]) binds calm3a group (calm3a, calml4b, calm1b, calm1a, calm2a, 119886349 [CALM], 119890067 [CALM], 119903821 [CALM], 119917396 [CALM]).
  calm3a group activates mylk5 group (mylk5, mylk4b, mylk4a, 119903747 [MYLK], 119915526 [MYLK]), pde1cb group (pde1cb, pde1a, 119886134 [PDE1], 119905434 [PDE1]) and adcy3a group (adcy3a, adcy8, 119900267 [ADCY1], 119902050 [ADCY1], 119908444 [ADCY8], si:dkey-206f10.1, 119915897 [ADCY8]).
  calm3a group is linked to Calcium cation (relation type not given).
  calm3a group binds nos1.
  ppp3cb group (ppp3cb, ppp3cca, ppp3ca, ppp3ccb, ppp3r1b, 119911555 [PPP3C], 119917717 [PPP3R]) binds calm3a group.
  ppp3cb group activates nfatc1 group (nfatc1, nfatc2a, nfatc3a, nfatc4, 119897990 [NFATC1], 119886614 [NFATC2]) and tfeb by dephosphorylation.
  camk1b group (camk1b, camk1a, camk1db, camk1gb, camk1da, camk2b1, camk2a, camk2d2, camk2d1, camk2b2, 119885780 [CAMK1], 119886713 [CAMK1], 119915852 [CAMK2], 119888480 [CAMK4], si:ch73-60h1.1) binds calm3a group.
  egf group (egf, tgfa, pdgfab, pdgfba, pdgfd, pdgfc, fgf2, fgf20b, fgf24, fgf18a, fgf16, fgf4, fgf3, fgf7, fgf10b, fgf17, fgf5, fgf6a, fgf8b, fgf22, fgf9, fgf10a, fgf8a, fgf19, fgf21, fgf23, vegfba, vegfaa, vegfab, vegfd, vegfc, ngfb, ngfa, hgfb, hgfa, mst1, gdnfa, 119884981 [TGFA], 119898647 [PDGFA], 119889029 [FGF1], 119895886 [FGF1], 119882059 [FGF], 119889336 [FGF], 119899385 [FGF], 119918424 [FGF], 119893583 [FGF23], 119884033 [VEGFA], 119904020 [VEGFC_D], 119891118 [GDNF]) activates egfra group (egfra, erbb2, erbb3a, erbb3b, erbb4b, pdgfra, pdgfrb, fgfr1a, fgfr2, fgfr3, fgfr4, kdrl, flt1, flt4, kdr, ntrk1, ntrk2a, ntrk2b, ntrk3b, met, mst1rb, ret, 119913984 [EGFR], 119904608 [ERBB4], 119895825 [PDGFRB], 119918588 [PDGFRB], 119914512 [FGFR1], 119888532 [FLT4], 119885638 [MST1R], 119886484 [MST1R]).
  egfra group activates plcg1/119900255 [PLCG1]/119893498 [PLCG2].
  plcg1/119900255 [PLCG1]/119893498 [PLCG2] is linked to itpr2 group via D-myo-Inositol 1,4,5-trisphosphate.
  plcg1/119900255 [PLCG1]/119893498 [PLCG2] is linked to prkcbb group via Diacylglycerol.
  f2r group (f2r, chrm2a, chrm3a, adra1aa, adra1d, hrh1, htr2cl1, agtr1b, grpr, cckbra, cckbrb, cckar, ednraa, ednrba, ednrbb, ntsr1, tacr1a, tacr1b, tacr2, tacr3l, tacr3a, avpr1aa, oxtra, lhcgr, ptger1c, ptger1a, ptger3, ptgfr, tbxa2r, trhr2, trhra, trhrb, ltb4r2b, cysltr3, grm1a, grm5b, grm5a, 119914647 [F2R], 119900105 [BDKRB2], 119900106 [BDKRB2], 119900107 [BDKRB2], 119901499 [BDKRB2], si:dkey-63b1.1, 119909833 [BDKRB2], 119910728 [BDKRB2], 119910824 [BDKRB2], 119893052 [CHRM2], 119915441 [CHRM3], 119913994 [ADRA1A], 119896222 [ADRA1B], 119919396 [ADRA1B], 119889568 [HTR2], 119900597 [HTR2], 119903404 [HTR2], 119904250 [GRPR], 119902454 [CXCR4], 119903907 [CXCR4], 119911942 [EDNRA], 119888663 [EDNRB], 119896109 [AVPR1A], 119917516 [LHCGR], 119883137 [PTGER1], 119909775 [PTAFR], 119910541 [PTAFR], 119910543 [PTAFR], 119910545 [PTAFR], 119906109 [TRHR], 119908385 [TRHR], 119901758 [LTB4R2], 119889387 [CYSLTR1], 119910801 [GRM1], 119916758 [GRM5]) activates gna14a group (gna14a, 119884166 [GNAQ], 119914811 [GNAQ], 119889655 [GNA11], 119900765 [GNA11], 119914812 [GNA14], 119900764 [GNA15]).
  gna14a group activates plcb1l group (plcb1l, plcb2, plcb3, 119908913 [PLCB], 119913412 [PLCB]).
  plcb1l group is linked to itpr2 group via D-myo-Inositol 1,4,5-trisphosphate.
  plcb1l group is linked to prkcbb group via Diacylglycerol.
  119910797 [TRBV] activates plcg1/119900255 [PLCG1]/119893498 [PLCG2].
  119887406 [IGH] activates plcg1/119900255 [PLCG1]/119893498 [PLCG2].
  plce1 is linked to itpr2 group via D-myo-Inositol 1,4,5-trisphosphate.
  plce1 is linked to prkcbb group via Diacylglycerol.
  plce1 is linked to 3',5'-Cyclic AMP (relation type not given).
  119894204 [PLCZ]/119898457 [PLCZ] is linked to itpr2 group via D-myo-Inositol 1,4,5-trisphosphate.
  119894204 [PLCZ]/119898457 [PLCZ] is linked to prkcbb group via Diacylglycerol.
  casq1a group (casq1a, casq1b, casq2, 119901491 [CASQ2]) binds the complex of 119909215 [TRDN] + 119895086 [ASPH]/119895394 [ASPH]/119902612 [ASPH] + ryr1b group.
  ptk2bb/119887582 [PTK2B]/119902997 [PTK2B] is linked to Calcium cation (relation type not given).
  119912040 [CD38]/119912049 [CD38] is linked to ryr1b group via Cyclic ADP-ribose.
  119912040 [CD38]/119912049 [CD38] is linked to ATP and NADH (relation type not given).
  119912040 [CD38]/119912049 [CD38] is linked to tpcn1/tpcn2 via Nicotinic acid adenine dinucleotide phosphate.
  tpcn1/tpcn2 is linked to Calcium cation (relation type not given).
  sphk2/119886066 [SPHK]/119899308 [SPHK] is linked to Sphingosine 1-phosphate (relation type not given).
  1-Phosphatidyl-1D-myo-inositol 3,5-bisphosphate is linked to tpcn1/tpcn2 and mcoln2 group (mcoln2, mcoln3b, 119883157 [MCOLN1], 119899290 [MCOLN1], 119887241 [MCOLN3], 119898476 [MCOLN3]) (relation type not given).
  mcoln2 group is linked to Calcium cation (relation type not given).
  itpkcb group (itpkcb, itpkca, itpkb, itpka, si:ch73-22a13.3, 119911009 [ITPK]) is linked to Calcium cation (relation type not given).

Genes
  119882059: fibroblast growth factor [K04358]
  119882195: beta-2 adrenergic receptor-like [K04142]
  119882385: sarcolipin [K22642]
  119882387: phosphorylase b kinase gamma catalytic chain, skeletal muscle/heart isoform-like [K00871; EC 2.7.11.19]
  119882485: voltage-dependent calcium channel T type alpha-1I [K04856]
  stim1a (119882580): stromal interaction molecule 1a isoform X1 [K16059]
  119882696: P2X purinoceptor 5 [K05219]
  calm3a (119882859): calmodulin 3a (phosphorylase kinase, delta) isoform X1 [K02183]
  slc8a2b (119883085): sodium/calcium exchanger 2b [K05849]
  pdgfd (119883119): platelet-derived growth factor D [K05450]
  119883137: prostaglandin E2 receptor EP1 subtype-like [K04258]
  119883157: mucolipin 1 [K04992]
  ryr1b (119883493): ryanodine receptor 1b isoform X1 [K04961]
  grm5b (119883508): LOW QUALITY PROTEIN: metabotropic glutamate receptor 5b [K04604]
  119883529: 1-phosphatidylinositol 4,5-bisphosphate phosphodiesterase delta-1-like [K05857; EC 3.1.4.11]
  itpkcb (119883585): LOW QUALITY PROTEIN: inositol-trisphosphate 3-kinase Cb [K00911; EC 2.7.1.127]
  119884033: vascular endothelial growth factor A [K05448]
  119884166: guanine nucleotide-binding protein G(q) subunit alpha [K04634]
  grin2ba (119884188): glutamate receptor ionotropic, NMDA 2B [K05210]
  119884449: glutamate receptor ionotropic, NMDA 2C [K05211]
  119884981: transforming growth factor, alpha [K08774]
  hrh1 (119885402): histamine H1 receptor [K04149]
  drd5a (119885536): D(1B) dopamine receptor [K05840]
  119885618: inositol 1,4,5-triphosphate receptor type 1 [K04958]
  119885638: macrophage-stimulating protein receptor-like isoform X1 [K05100; EC 2.7.10.1]
  119885780: calcium/calmodulin-dependent protein kinase type 1-like [K08794; EC 2.7.11.17]
  tfeb (119885823): transcription factor EB isoform X1 [K15590]
  prkcbb (119885905): protein kinase C beta type isoform X1 [K19662; EC 2.7.11.13]
  atp2b2 (119885928): plasma membrane calcium-transporting ATPase 2 isoform X1 [K05850; EC 7.2.2.10]
  camk1b (119885945): calcium/calmodulin-dependent protein kinase type 1 isoform X1 [K08794; EC 2.7.11.17]
  grin2aa (119886005): glutamate receptor ionotropic, NMDA 2A isoform X1 [K05209]
  cacna1ha (119886016): voltage-dependent T-type calcium channel subunit alpha-1I [K04855]
  119886066: sphingosine kinase 1 [K04718; EC 2.7.1.91]
  119886134: calcium/calmodulin-dependent 3',5'-cyclic nucleotide phosphodiesterase 1B-like [K13755; EC 3.1.4.17]
  atp2a1 (119886295): sarcoplasmic/endoplasmic reticulum calcium ATPase 1 isoform X1 [K05853; EC 7.2.2.10]
  mst1 (119886344): hepatocyte growth factor-like protein [K23441]
  119886349: calglandulin-like [K02183]
  119886455: inositol 1,4,5-triphosphate receptor type 1 [K04958]
  119886483: inositol 1,4,5-triphosphate receptor type 1 [K04958]
  119886484: LOW QUALITY PROTEIN: macrophage-stimulating protein receptor-like [K05100; EC 2.7.10.1]
  119886579: guanine nucleotide-binding protein G(s) subunit alpha [K04632]
  119886614: nuclear factor of activated T-cells, cytoplasmic 2-like [K17332]
  119886713: calcium/calmodulin-dependent protein kinase type 1D-like [K08794; EC 2.7.11.17]
  cacna1da (119886716): calcium channel, voltage-dependent, L type, alpha 1D subunit, a [K04851]
  mst1rb (119886746): macrophage-stimulating protein receptor isoform X1 [K05100; EC 2.7.10.1]
  tgfa (119886804): protransforming growth factor alpha isoform X1 [K08774]
  erbb3a (119886809): receptor tyrosine-protein kinase erbB-3a [K05084; EC 2.7.10.1]
  oxtra (119886869): oxytocin receptor [K04229]
  119886874: voltage-dependent calcium channel L type alpha-1S [K04857]
  119886904: plasma membrane calcium-transporting ATPase 1-like isoform X1 [K05850; EC 7.2.2.10]
  ngfb (119886942): nerve growth factor [K02582]
  camk1a (119886980): calcium/calmodulin-dependent protein kinase type 1 [K08794; EC 2.7.11.17]
  119887241: mucolipin 3 [K04994]
  119887406: immunoglobulin heavy chain [K06856]
  119887582: LOW QUALITY PROTEIN: protein-tyrosine kinase 2-beta-like [K05871; EC 2.7.10.2]
  cacna1aa (119887893): LOW QUALITY PROTEIN: voltage-dependent P/Q-type calcium channel subunit alpha-1A [K04344]
  119887933: P2X purinoceptor 4 [K05218]
  cacna1ia (119888036): voltage-dependent T-type calcium channel subunit alpha-1I isoform X1 [K04856]
  119888130: nicotinic acetylcholine receptor alpha-7 [K04809]
  drd1a (119888197): D(1) dopamine receptor [K04144]
  vegfba (119888221): vascular endothelial growth factor A [K05448]
  kdrl (119888301): vascular endothelial growth factor receptor kdr-like [K05096; EC 2.7.10.1]
  si:ch73-22a13.3 (119888322): inositol-trisphosphate 3-kinase B [K00911; EC 2.7.1.127]
  grin3bb (119888332): LOW QUALITY PROTEIN: glutamate receptor ionotropic, NMDA 3B [K05214]
  p2rx3a (119888415): P2X purinoceptor 3a [K05217]
  119888480: LOW QUALITY PROTEIN: calcium/calmodulin-dependent protein kinase type IV-like [K05869; EC 2.7.11.17]
  119888532: vascular endothelial growth factor receptor 3-like [K05097; EC 2.7.10.1]
  egf (119888559): pro-epidermal growth factor [K04357]
  pdgfrb (119888610): platelet-derived growth factor receptor beta [K05089; EC 2.7.10.1]
  119888663: endothelin receptor type B-like isoform X1 [K04198]
  adrb2a (119888705): adrenoceptor beta 2, surface a [K04142]
  slc25a5 (119888759): ADP/ATP translocase 2 [K05863]
  si:ch73-60h1.1 (119888860): calcium/calmodulin-dependent protein kinase type IV [K05869; EC 2.7.11.17]
  fgf20b (119889001): fibroblast growth factor 20b [K04358]
  pdgfc (119889019): platelet-derived growth factor C isoform X1 [K05450]
  119889029: fibroblast growth factor 1 [K18496]
  fgf2 (119889114): fibroblast growth factor 2 [K18497]
  fgf24 (119889133): fibroblast growth factor 24 isoform X1 [K04358]
  fgf18a (119889152): fibroblast growth factor 18a isoform X1 [K04358]
  htr4 (119889180): 5-hydroxytryptamine receptor 4 [K04160]
  119889191: 5-hydroxytryptamine receptor 4-like [K04160]
  ppp3cb (119889209): serine/threonine-protein phosphatase 2B catalytic subunit beta isoform isoform X1 [K04348; EC 3.1.3.16]
  si:ch73-374l24.1 (119889216): protein kinase C alpha type isoform X1 [K02677; EC 2.7.11.13]
  hrh2a (119889289): histamine receptor H2a [K04150]
  119889336: fibroblast growth factor [K04358]
  flt4 (119889380): LOW QUALITY PROTEIN: vascular endothelial growth factor receptor 3 [K05097; EC 2.7.10.1]
  119889387: cysteinyl leukotriene receptor 1-like [K04322]
  fgf16 (119889410): fibroblast growth factor 16 isoform X1 [K04358]
  119889568: LOW QUALITY PROTEIN: 5-hydroxytryptamine receptor 2A-like [K04157]
  119889655: guanine nucleotide-binding protein subunit alpha-11 [K04635]
  pdgfab (119889692): platelet-derived growth factor alpha polypeptide b [K04359]
  nfatc3a (119889787): nuclear factor of activated T-cells, cytoplasmic 3 isoform X1 [K17333]
  adcy7 (119889811): adenylate cyclase type 7 isoform X1 [K08047; EC 4.6.1.1]
  119889816: adenylate cyclase type 9-like [K08049; EC 4.6.1.1]
  tacr2 (119889995): substance-K receptor [K04223]
  tpcn2 (119890017): two pore calcium channel protein 2 [K14077]
  119890067: calmodulin-like protein 4 [K02183]
  vegfd (119890242): vascular endothelial growth factor D isoform X1 [K05449]
  phkb (119890292): phosphorylase b kinase regulatory subunit beta isoform X1 [K07190]
  phka2 (119890430): phosphorylase b kinase regulatory subunit alpha, liver isoform isoform X1 [K07190]
  fgf4 (119890485): fibroblast growth factor 4 [K04358]
  grpr (119890522): gastrin-releasing peptide receptor [K04169]
  fgf3 (119890560): fibroblast growth factor 3 [K04358]
  ntrk3b (119890754): NT-3 growth factor receptor isoform X1 [K05101; EC 2.7.10.1]
  chrna7a (119890757): neuronal acetylcholine receptor subunit alpha-7a [K04809]
  fgf19 (119890789): fibroblast growth factor 19 [K22603]
  fgf7 (119890793): fibroblast growth factor 7 [K04358]
  adra1aa (119891086): adrenoceptor alpha 1Aa [K04135]
  119891118: glial cell derived neurotrophic factor [K05452]
  fgf10b (119891173): fibroblast growth factor 10b [K04358]
  p2rx2 (119891181): P2X purinoceptor 2 [K05216]
  vdac3 (119891196): voltage-dependent anion-selective channel protein 3 isoform X1 [K15041]
  camk2b1 (119891232): calcium/calmodulin-dependent protein kinase (CaM kinase) II beta 1 isoform X1 [K04515; EC 2.7.11.17]
  gna14a (119891353): guanine nucleotide-binding protein subunit alpha-14 [K04636]
  grin1b (119891535): glutamate receptor ionotropic, NMDA 1b isoform X1 [K05208]
  fgf17 (119891640): fibroblast growth factor 17 isoform X1 [K04358]
  tacr1a (119891660): tachykinin receptor 1a [K04222]
  adora2aa (119891746): adenosine A2a receptor a [K04266]
  p2rx4b (119891749): P2X purinoceptor 4b isoform X1 [K05218]
  119891891: P2X purinoceptor 7 [K05220]
  119891930: P2X purinoceptor 7 [K05220]
  119891958: calcium release-activated calcium channel protein 1-like [K16056]
  fgfr1a (119891967): fibroblast growth factor receptor 1-A isoform X1 [K04362; EC 2.7.10.1]
  f2r (119891975): proteinase-activated receptor 1 [K03914]
  adrb3a (119891995): adrenoceptor beta 3a [K04143]
  ntrk2a (119892041): neurotrophic tyrosine kinase, receptor, type 2a isoform X1 [K04360; EC 2.7.10.1]
  cacna1ba (119892109): calcium channel, voltage-dependent, N type, alpha 1B subunit, a [K04849]
  nos1 (119892185): nitric oxide synthase, brain isoform X1 [K13240; EC 1.14.13.39]
  fgf5 (119892186): fibroblast growth factor 5 [K04358]
  tpcn1 (119892195): two pore calcium channel protein 1 isoform X1 [K16896]
  mylk5 (119892236): myosin light chain kinase, smooth muscle isoform X1 [K00907; EC 2.7.11.18]
  ppp3cca (119892413): protein phosphatase 3, catalytic subunit, gamma isozyme, a isoform X1 [K04348; EC 3.1.3.16]
  atp2a2a (119892428): sarcoplasmic/endoplasmic reticulum calcium ATPase 2 isoform X1 [K05853; EC 7.2.2.10]
  htr7c (119892462): 5-hydroxytryptamine receptor 7 [K04163]
  119893052: muscarinic acetylcholine receptor M2-like [K04130]
  trhr2 (119893078): LOW QUALITY PROTEIN: thyrotropin releasing hormone receptor 2 [K04282]
  calml4b (119893131): calmodulin-like protein 4 [K02183]
  plcd3a (119893177): 1-phosphatidylinositol 4,5-bisphosphate phosphodiesterase delta-3-A [K05857; EC 3.1.4.11]
  itpr2 (119893420): inositol 1,4,5-trisphosphate receptor type 2 [K04959]
  119893441: plasma membrane calcium-transporting ATPase 1-like [K05850; EC 7.2.2.10]
  hgfb (119893453): hepatocyte growth factor [K05460]
  119893498: 1-phosphatidylinositol 4,5-bisphosphate phosphodiesterase gamma-2-like [K05859; EC 3.1.4.11]
  119893583: fibroblast growth factor 23 [K22428]
  fgf6a (119893584): fibroblast growth factor 6a [K04358]
  camk1db (119893678): calcium/calmodulin-dependent protein kinase 1Db isoform X1 [K08794; EC 2.7.11.17]
  avpr1aa (119894173): arginine vasopressin receptor 1Aa [K04226]
  met (119894195): hepatocyte growth factor receptor [K05099; EC 2.7.10.1]
  119894204: 1-phosphatidylinositol 4,5-bisphosphate phosphodiesterase zeta-1-like isoform X1 [K05861; EC 3.1.4.11]
  119894335: nicotinic acetylcholine receptor alpha-7 [K04809]
  119894713: sarcoplasmic/endoplasmic reticulum calcium ATPase 2-like [K05853; EC 7.2.2.10]
  slc8a4a (119894765): LOW QUALITY PROTEIN: solute carrier family 8 member 4a [K05849]
  grin2ca (119894774): glutamate receptor, ionotropic, N-methyl D-aspartate 2Ca [K05211]
  119894813: P2X purinoceptor 1 [K05215]
  ppp3ca (119894974): serine/threonine-protein phosphatase 2B catalytic subunit alpha isoform isoform X1 [K04348; EC 3.1.3.16]
  119895086: aspartyl/asparaginyl beta-hydroxylase-like isoform X1 [K00476; EC 1.14.11.16]
  si:dkey-251i10.1 (119895120): ADP/ATP translocase 2 [K05863]
  fgfr4 (119895152): fibroblast growth factor receptor 4 isoform X1 [K05095; EC 2.7.10.1]
  119895154: beta-2 adrenergic receptor-like [K04142]
  p2rx5 (119895299): P2X purinoceptor 5 [K05219]
  adora2b (119895301): adenosine receptor A2b [K04267]
  atp2a3 (119895333): sarcoplasmic/endoplasmic reticulum calcium ATPase 1 isoform X1 [K05853; EC 7.2.2.10]
  camk2a (119895357): calcium/calmodulin-dependent protein kinase type II subunit alpha [K04515; EC 2.7.11.17]
  119895394: uncharacterized abhydrolase domain-containing protein DDB_G0269086-like [K00476; EC 1.14.11.16]
  vdac1 (119895609): voltage-dependent anion-selective channel protein 1 [K05862]
  slc8a2a (119895725): sodium/calcium exchanger 2a isoform X1 [K05849]
  orai2 (119895744): protein orai-2 [K16057]
  grm5a (119895754): glutamate receptor, metabotropic 5a [K04604]
  itpkca (119895815): inositol-trisphosphate 3-kinase C [K00911; EC 2.7.1.127]
  119895825: platelet-derived growth factor receptor beta-like [K05089; EC 2.7.10.1]
  119895837: ryanodine receptor 1 [K04961]
  119895858: stromal interaction molecule 1-like isoform X1 [K16059]
  119895886: fibroblast growth factor 1 [K18496]
  119896086: P2X purinoceptor 1 [K05215]
  119896109: arg8-vasotocin receptor-like [K04226]
  119896191: histamine H2 receptor-like [K04150]
  drd1b (119896210): dopamine receptor D1b [K04144]
  119896222: alpha-1A adrenergic receptor-like [K04136]
  prkacaa (119896511): protein kinase, cAMP-dependent, catalytic, alpha, genome duplicate a isoform X1 [K04345; EC 2.7.11.11]
  ptger1c (119896513): prostaglandin E receptor 1c (subtype EP1) [K04258]
  vegfaa (119896891): vascular endothelial growth factor A-A isoform X1 [K05448]
  adcy3a (119896893): adenylate cyclase type 3 isoform X1 [K08043; EC 4.6.1.1]
  ntrk1 (119897108): high affinity nerve growth factor receptor [K03176; EC 2.7.10.1]
  prkcg (119897496): protein kinase C gamma type [K19663; EC 2.7.11.13]
  grin2db (119897497): glutamate receptor ionotropic, NMDA 2D [K05212]
  sphk2 (119897529): sphingosine kinase 2 [K04718; EC 2.7.1.91]
  119897578: nicotinic acetylcholine receptor alpha-7 [K04809]
  119897676: guanine nucleotide-binding protein G(olf) subunit alpha [K04633]
  adcy2a (119897894): adenylate cyclase type 2 isoform X1 [K08042; EC 4.6.1.1]
  119897990: nuclear factor of activated T-cells, cytoplasmic 1-like isoform X1 [K04446]
  trhra (119898005): thyrotropin-releasing hormone receptor [K04282]
  119898457: 1-phosphatidylinositol 4,5-bisphosphate phosphodiesterase zeta-1-like isoform X1 [K05861; EC 3.1.4.11]
  119898476: mucolipin 3 [K04994]
  119898483: ryanodine receptor 2 [K04962]
  119898542: 5-hydroxytryptamine receptor 4 [K04160]
  fgf8b (119898562): fibroblast growth factor 8b [K04358]
  cacna1ab (119898592): calcium channel, voltage-dependent, P/Q type, alpha 1A subunit, b isoform X1 [K04344]
  pdgfba (119898635): G-box-binding factor isoform X1 [K17386]
  119898647: platelet-derived growth factor subunit A [K04359]
  119898769: protein kinase C beta type-like isoform X1 [K19662; EC 2.7.11.13]
  119898797: voltage-dependent calcium channel T type alpha-1I [K04856]
  ednraa (119898853): endothelin receptor type Aa [K04197]
  tacr3l (119898962): tachykinin receptor 3-like [K04224]
  slc25a4 (119898968): ADP/ATP translocase 1 [K05863]
  tacr3a (119899000): tachykinin receptor 3a [K04224]
  adra1d (119899012): alpha-1D adrenergic receptor [K04137]
  119899064: D(1) dopamine receptor-like [K04144]
  camk2d2 (119899100): calcium/calmodulin-dependent protein kinase type II delta 2 chain isoform X1 [K04515; EC 2.7.11.17]
  119899119: stromal interaction molecule 2 [K18196]
  grin2bb (119899163): glutamate receptor, ionotropic, N-methyl D-aspartate 2B, genome duplicate b isoform X1 [K05210]
  119899290: mucolipin 1 [K04992]
  119899308: sphingosine kinase 1-like isoform X1 [K04718; EC 2.7.1.91]
  119899340: protein kinase C alpha type-like isoform X1 [K02677; EC 2.7.11.13]
  119899385: fibroblast growth factor [K04358]
  adcy9a (119899433): adenylate cyclase type 9 isoform X1 [K08049; EC 4.6.1.1]
  prkacab (119899469): cAMP-dependent protein kinase catalytic subunit alpha isoform X1 [K04345; EC 2.7.11.11]
  ptger1a (119899640): prostaglandin E receptor 1a (subtype EP1) [K04258]
  chrna8 (119899673): CHRNA7-FAM7A fusion protein isoform X1 [K04809]
  vegfc (119899827): vascular endothelial growth factor C [K05449]
  si:dkey-28b4.8 (119899851): sarcoplasmic/endoplasmic reticulum calcium ATPase 2 [K05853; EC 7.2.2.10]
  slc8a1a (119899947): sodium/calcium exchanger 1a isoform X1 [K05849]
  119900105: B2 bradykinin receptor-like [K03916]
  119900106: B2 bradykinin receptor-like [K03916]
  119900107: B1 bradykinin receptor-like [K03916]
  119900255: 1-phosphatidylinositol 4,5-bisphosphate phosphodiesterase gamma-1-like [K01116; EC 3.1.4.11]
  119900267: adenylate cyclase type 1-like [K08041; EC 4.6.1.1]
  mylk4b (119900283): myosin light chain kinase 2, skeletal/cardiac muscle isoform X1 [K00907; EC 2.7.11.18]
  mcoln3b (119900375): LOW QUALITY PROTEIN: mucolipin-3 [K04994]
  tbxa2r (119900549): thromboxane A2 receptor isoform X1 [K04264]
  119900597: LOW QUALITY PROTEIN: 5-hydroxytryptamine receptor 2B-like [K04157]
  ptger3 (119900617): prostaglandin E2 receptor EP3 subtype [K04260]
  prkacba (119900632): protein kinase, cAMP-dependent, catalytic, beta a isoform X1 [K04345; EC 2.7.11.11]
  mcoln2 (119900645): mucolipin-2 isoform X1 [K04993]
  cacna1ea (119900716): voltage-dependent calcium channel R type alpha-1E [K04852]
  119900764: guanine nucleotide-binding protein subunit alpha-15 [K04637]
  119900765: guanine nucleotide-binding protein subunit alpha-11 [K04635]
  ptgfr (119900826): prostaglandin F2-alpha receptor [K04262]
  fgf22 (119900909): fibroblast growth factor 22 [K04358]
  kdr (119901062): vascular endothelial growth factor receptor 2 isoform X1 [K05098; EC 2.7.10.1]
  pdgfra (119901064): platelet-derived growth factor receptor alpha [K04363; EC 2.7.10.1]
  119901491: calsequestrin 2 [K23445]
  119901499: B2 bradykinin receptor-like [K03916]
  adcy8 (119901661): adenylate cyclase type 8 isoform X1 [K08048; EC 4.6.1.1]
  119901758: leukotriene B4 receptor 1-like [K04297]
  cckbra (119901774): cholecystokinin receptor [K04194]
  nfatc4 (119901776): nuclear factor of activated T-cells, cytoplasmic 4 [K17334]
  ltb4r2b (119901777): leukotriene B4 receptor 2b [K04297]
  119901803: guanine nucleotide-binding protein G(olf) subunit alpha [K04633]
  pde1cb (119901921): calcium/calmodulin-dependent 3',5'-cyclic nucleotide phosphodiesterase 1A isoform X1 [K13755; EC 3.1.4.17]
  egfra (119901961): epidermal growth factor receptor [K04361; EC 2.7.10.1]
  cacna1eb (119902018): voltage-dependent R-type calcium channel subunit alpha-1E isoform X1 [K04852]
  prkacbb (119902028): protein kinase, cAMP-dependent, catalytic, beta b [K04345; EC 2.7.11.11]
  mylk4a (119902037): myosin light chain kinase 2, skeletal/cardiac muscle isoform X1 [K00907; EC 2.7.11.18]
  119902050: adenylate cyclase type 1-like isoform X1 [K08041; EC 4.6.1.1]
  ednrba (119902436): endothelin receptor Ba [K04198]
  119902454: C-X-C chemokine receptor type 4-like [K04189]
  119902482: 1-phosphatidylinositol 4,5-bisphosphate phosphodiesterase delta-1-like isoform X1 [K05857; EC 3.1.4.11]
  casq1a (119902491): calsequestrin-1a [K23468]
  119902612: fibrous sheath CABYR-binding protein-like isoform X1 [K00476; EC 1.14.11.16]
  119902997: protein-tyrosine kinase 2-beta-like isoform X1 [K05871; EC 2.7.10.2]
  119903404: 5-hydroxytryptamine receptor 2A-like [K04157]
  pln1 (119903462): cardiac phospholamban [K05852]
  cckbrb (119903476): cholecystokinin receptor [K04194]
  ednrbb (119903482): endothelin receptor type B [K04198]
  fgf9 (119903502): fibroblast growth factor 4A [K04358]
  119903747: LOW QUALITY PROTEIN: myosin light chain kinase, smooth muscle-like [K00907; EC 2.7.11.18]
  119903805: 1-phosphatidylinositol 4,5-bisphosphate phosphodiesterase delta-4-like isoform X1 [K05857; EC 3.1.4.11]
  119903821: plastin-2-like [K02183]
  119903907: C-X-C chemokine receptor type 4-like [K04189]
  erbb4b (119903962): receptor tyrosine-protein kinase erbB-4 isoform X1 [K05085; EC 2.7.10.1]
  119904020: vascular endothelial growth factor C/D [K05449]
  casq2 (119904187): calsequestrin-2 isoform X1 [K23445]
  119904250: gastrin-releasing peptide receptor-like [K04169]
  119904608: receptor tyrosine-protein kinase erbB-4-like isoform X1 [K05085; EC 2.7.10.1]
  pde1a (119904614): calcium/calmodulin-dependent 3',5'-cyclic nucleotide phosphodiesterase 1A [K13755; EC 3.1.4.17]
  cacna1fb (119905055): calcium channel, voltage-dependent, L type, alpha 1F subunit [K04853]
  itpr3 (119905085): inositol 1,4,5-trisphosphate receptor type 3 isoform X1 [K04960]
  cacna1fa (119905094): voltage-dependent L-type calcium channel subunit alpha-1D [K04853]
  nfatc2a (119905133): nuclear factor of activated T-cells, cytoplasmic 2 isoform X1 [K17332]
  camk1gb (119905368): calcium/calmodulin-dependent protein kinase IGb isoform X1 [K08794; EC 2.7.11.17]
  plcg1 (119905411): 1-phosphatidylinositol 4,5-bisphosphate phosphodiesterase gamma-1 isoform X1 [K01116; EC 3.1.4.11]
  119905434: calcium/calmodulin-dependent 3',5'-cyclic nucleotide phosphodiesterase 1C-like isoform X1 [K13755; EC 3.1.4.17]
  119905492: voltage-dependent calcium channel L type alpha-1S [K04857]
  gnas (119905691): guanine nucleotide-binding protein G(s) subunit alpha isoform X1 [K04632]
  cacna1db (119905703): voltage-dependent L-type calcium channel subunit alpha-1D [K04851]
  atp2b3b (119905765): plasma membrane calcium-transporting ATPase 3b isoform X1 [K05850; EC 7.2.2.10]
  tnnc1b (119905833): troponin C type 1b (slow) [K05865]
  erbb3b (119906034): receptor tyrosine-protein kinase erbB-3b [K05084; EC 2.7.10.1]
  119906109: thyrotropin-releasing hormone receptor-like [K04282]
  ngfa (119906156): neurotrophin-7 [K02582]
  htr6 (119906157): 5-hydroxytryptamine receptor 6 [K04162]
  ntsr1 (119906163): neurotensin receptor type 1 [K04211]
  119906174: troponin C, skeletal muscle [K12042]
  tnnc2 (119906175): troponin C, skeletal muscle [K12042]
  tnnc1a (119906275): troponin C type 1a (slow) [K05865]
  nfatc1 (119907292): nuclear factor of activated T-cells, cytoplasmic 1 isoform X1 [K04446]
  adcy2b (119907366): adenylate cyclase type 2b isoform X1 [K08042; EC 4.6.1.1]
  grin2da (119907881): glutamate receptor ionotropic, NMDA 2D [K05212]
  trhrb (119908126): thyrotropin-releasing hormone receptor b [K04282]
  chrna11 (119908152): cholinergic receptor, nicotinic, alpha 11 [K04809]
  119908385: thyrotropin-releasing hormone receptor-like [K04282]
  grm1a (119908408): metabotropic glutamate receptor 1 isoform X1 [K04603]
  119908444: adenylate cyclase type 8-like [K08048; EC 4.6.1.1]
  si:dkey-206f10.1 (119908457): LOW QUALITY PROTEIN: adenylate cyclase type 8 [K08048; EC 4.6.1.1]
  itpkb (119908463): inositol-trisphosphate 3-kinase B isoform X1 [K00911; EC 2.7.1.127]
  119908507: muscarinic acetylcholine receptor M5-like [K04133]
  ryr3 (119908509): ryanodine receptor 3 [K04963]
  plcb1l (119908521): 1-phosphatidylinositol 4,5-bisphosphate phosphodiesterase beta-1 isoform X1 [K05858; EC 3.1.4.11]
  vegfab (119908556): vascular endothelial growth factor Ab isoform X1 [K05448]
  119908913: 1-phosphatidylinositol 4,5-bisphosphate phosphodiesterase beta-4-like isoform X1 [K05858; EC 3.1.4.11]
  ptk2bb (119908914): LOW QUALITY PROTEIN: protein tyrosine kinase 2 beta, b [K05871; EC 2.7.10.2]
  si:dkey-63b1.1 (119909104): B2 bradykinin receptor [K03916]
  119909215: triadin [K23449]
  calm1b (119909333): calmodulin-1b [K02183]
  flt1 (119909684): vascular endothelial growth factor receptor 1 isoform X1 [K05096; EC 2.7.10.1]
  119909775: platelet-activating factor receptor-like [K04279]
  calm1a (119909805): calmodulin-1a [K02183]
  grin3ba (119909820): glutamate receptor ionotropic, NMDA 3B [K05214]
  119909833: B2 bradykinin receptor-like [K03916]
  fgfr3 (119910102): LOW QUALITY PROTEIN: fibroblast growth factor receptor 3 [K05094; EC 2.7.10.1]
  slc8a3 (119910227): sodium/calcium exchanger 3 isoform X1 [K05849]
  119910244: 1-phosphatidylinositol 4,5-bisphosphate phosphodiesterase delta-1-like isoform X1 [K05857; EC 3.1.4.11]
  itpka (119910354): inositol-trisphosphate 3-kinase A [K00911; EC 2.7.1.127]
  agtr1b (119910417): type-1 angiotensin II receptor [K04166]
  119910541: platelet-activating factor receptor-like [K04279]
  119910543: platelet-activating factor receptor-like [K04279]
  119910545: platelet-activating factor receptor-like [K04279]
  119910706: ryanodine receptor 3 [K04963]
  htr5ab (119910708): 5-hydroxytryptamine (serotonin) receptor 5A, genome duplicate b [K04161]
  119910728: B2 bradykinin receptor-like [K03916]
  119910797: T-cell receptor beta chain V region [K10785]
  119910801: metabotropic glutamate receptor 1-like [K04603]
  119910824: uncharacterized protein LOC119910824 [K03916]
  chrm5a (119910883): muscarinic acetylcholine receptor M5a [K04133]
  plcb2 (119910939): 1-phosphatidylinositol 4,5-bisphosphate phosphodiesterase beta-2 [K05858; EC 3.1.4.11]
  119911009: inositol-trisphosphate 3-kinase A-like [K00911; EC 2.7.1.127]
  119911205: sarcoplasmic/endoplasmic reticulum calcium ATPase 1 isoform X1 [K05853; EC 7.2.2.10]
  119911555: serine/threonine-protein phosphatase 2B catalytic subunit alpha isoform isoform X1 [K04348; EC 3.1.3.16]
  cysltr3 (119911608): cysteinyl leukotriene receptor 2 [K04322]
  plcb3 (119911817): 1-phosphatidylinositol 4,5-bisphosphate phosphodiesterase beta-3 isoform X1 [K05858; EC 3.1.4.11]
  119911902: solute carrier family 8 (sodium/calcium exchanger) [K05849]
  119911942: endothelin-1 receptor-like [K04197]
  119912040: LOW QUALITY PROTEIN: ADP-ribosyl cyclase/cyclic ADP-ribose hydrolase 1-like [K01242; EC 3.2.2.6, 2.4.99.20]
  119912049: ADP-ribosyl cyclase/cyclic ADP-ribose hydrolase 1-like [K01242; EC 3.2.2.6, 2.4.99.20]
  camk2d1 (119912136): calcium/calmodulin-dependent protein kinase type II delta 1 chain isoform X1 [K04515; EC 2.7.11.17]
  phka1a (119912584): phosphorylase b kinase regulatory subunit alpha, skeletal muscle isoform isoform X1 [K07190]
  cckar (119912924): cholecystokinin receptor type A [K04194]
  stim2b (119912925): stromal interaction molecule 2 isoform X1 [K18196]
  htr2cl1 (119913184): 5-hydroxytryptamine (serotonin) receptor 2C, G protein-coupled-like 1 [K04157]
  119913392: D(1)-like dopamine receptor [K05840]
  119913412: 1-phosphatidylinositol 4,5-bisphosphate phosphodiesterase beta-1 [K05858; EC 3.1.4.11]
  119913446: D(1C) dopamine receptor-like [K05840]
  casq1b (119913458): calsequestrin-1b isoform X1 [K23468]
  119913984: melanoma receptor tyrosine-protein kinase-like [K04361; EC 2.7.10.1]
  119913994: alpha-1A adrenergic receptor-like [K04135]
  atp2a2b (119914020): sarcoplasmic/endoplasmic reticulum calcium ATPase 2b [K05853; EC 7.2.2.10]
  ntrk2b (119914353): neurotrophic tyrosine kinase, receptor, type 2b isoform X1 [K04360; EC 2.7.10.1]
  ppp3ccb (119914377): protein phosphatase 3, catalytic subunit, gamma isozyme, b isoform X1 [K04348; EC 3.1.3.16]
  119914452: P2X purinoceptor 3 [K05217]
  119914465: P2X purinoceptor 3 [K05217]
  119914512: LOW QUALITY PROTEIN: fibroblast growth factor receptor 1-A-like [K04362; EC 2.7.10.1]
  gdnfa (119914515): glial cell line-derived neurotrophic factor [K05452]
  cacna1bb (119914522): voltage-dependent N-type calcium channel subunit alpha-1B isoform X1 [K04849]
  tacr1b (119914530): tachykinin receptor 1b isoform X1 [K04222]
  orai1b (119914585): calcium release-activated calcium channel protein 1 [K16056]
  119914647: proteinase-activated receptor 1-like [K03914]
  119914811: guanine nucleotide-binding protein G(q) subunit alpha [K04634]
  119914812: guanine nucleotide-binding protein subunit alpha-14 [K04636]
  119914832: glutamate receptor ionotropic, NMDA 1 [K05208]
  camk2b2 (119914912): calcium/calmodulin-dependent protein kinase type II subunit beta isoform X1 [K04515; EC 2.7.11.17]
  fgf10a (119915029): fibroblast growth factor 10a [K04358]
  si:dkey-247m21.3 (119915035): 5-hydroxytryptamine receptor 4 [K04160]
  adora2ab (119915040): adenosine A2a receptor b [K04266]
  ppp3r1b (119915078): calcineurin subunit B type 1b [K06268]
  grin3a (119915108): glutamate receptor ionotropic, NMDA 3A [K05213]
  zgc:56235 (119915120): voltage-dependent anion-selective channel protein 2 isoform X1 [K15041]
  119915424: glutamate receptor ionotropic, NMDA 2C [K05211]
  119915441: muscarinic acetylcholine receptor M1 [K04131]
  119915526: myosin light chain kinase, smooth muscle-like isoform X1 [K00907; EC 2.7.11.18]
  erbb2 (119915537): receptor tyrosine-protein kinase erbB-2 isoform X1 [K05083; EC 2.7.10.1]
  119915637: 1-phosphatidylinositol 4,5-bisphosphate phosphodiesterase delta-3-A-like [K05857; EC 3.1.4.11]
  119915647: 1-phosphatidylinositol 4,5-bisphosphate phosphodiesterase delta-4-like [K05857; EC 3.1.4.11]
  119915749: sarcoplasmic reticulum histidine-rich calcium-binding protein [K23450]
  plce1 (119915776): 1-phosphatidylinositol 4,5-bisphosphate phosphodiesterase epsilon-1 isoform X1 [K05860; EC 3.1.4.11]
  119915852: calcium/calmodulin-dependent protein kinase type II subunit gamma isoform X1 [K04515; EC 2.7.11.17]
  119915897: adenylate cyclase type 8-like [K08048; EC 4.6.1.1]
  phkg2 (119915987): phosphorylase b kinase gamma catalytic chain, liver/testis isoform [K00871; EC 2.7.11.19]
  ryr2a (119916007): ryanodine receptor 2 [K04962]
  119916040: peptidyl-prolyl cis-trans isomerase A-like [K09565; EC 5.2.1.8]
  119916049: voltage-dependent anion channel protein 2 [K15040]
  119916353: D(5)-like dopamine receptor [K05840]
  fgf21 (119916362): fibroblast growth factor 21 [K22429]
  cacna1g (119916493): voltage-dependent T-type calcium channel subunit alpha-1G [K04854]
  adrb1 (119916614): beta-1 adrenergic receptor [K04141]
  119916758: metabotropic glutamate receptor 5-like [K04604]
  fgf8a (119916885): fibroblast growth factor 8 [K04358]
  fgfr2 (119916902): fibroblast growth factor receptor 2 isoform X1 [K05093; EC 2.7.10.1]
  lhcgr (119917090): lutropin-choriogonadotropic hormone receptor isoform X1 [K04248]
  mcu (119917102): calcium uniporter protein, mitochondrial [K20858]
  slc8a1b (119917327): sodium/calcium exchanger 1b isoform X1 [K05849]
  calm2a (119917346): calmodulin 2a (phosphorylase kinase, delta) [K02183]
  ppifa (119917358): peptidylprolyl isomerase Fa isoform X1 [K09565; EC 5.2.1.8]
  ryr2b (119917368): LOW QUALITY PROTEIN: ryanodine receptor 2 [K04962]
  119917396: calmodulin-A isoform X1 [K02183]
  chrm3a (119917456): muscarinic acetylcholine receptor M3 [K04131]
  119917516: lutropin-choriogonadotropic hormone receptor-like [K04248]
  vdac2 (119917586): voltage-dependent anion-selective channel protein 2 [K15040]
  ret (119917613): proto-oncogene tyrosine-protein kinase receptor Ret isoform X1 [K05126; EC 2.7.10.1]
  119917717: serine/threonine-protein phosphatase 2B regulatory subunit [K06268]
  119917871: voltage-dependent anion channel protein 3 [K15041]
  camk1da (119918027): calcium/calmodulin-dependent protein kinase type 1D [K08794; EC 2.7.11.17]
  atp2b1a (119918194): plasma membrane calcium-transporting ATPase 1a isoform X1 [K05850; EC 7.2.2.10]
  cacna1c (119918210): voltage-dependent L-type calcium channel subunit alpha-1C isoform X1 [K04850]
  chrm2a (119918229): muscarinic acetylcholine receptor M2a [K04130]
  hgfa (119918297): hepatocyte growth factor a isoform X1 [K05460]
  119918424: fibroblast growth factor [K04358]
  fgf23 (119918427): fibroblast growth factor 23 [K22428]
  119918588: LOW QUALITY PROTEIN: platelet-derived growth factor receptor beta-like [K05089; EC 2.7.10.1]
  119918941: D(5)-like dopamine receptor [K05840]
  119919396: LOW QUALITY PROTEIN: alpha-1B adrenergic receptor-like [K04136]

Compounds on the reference map, across all species
ATP; NADH; Calcium cation; Diacylglycerol; 3',5'-Cyclic AMP; D-myo-Inositol 1,4,5-trisphosphate; Sodium cation; Sphingosine 1-phosphate; 1-Phosphatidyl-1D-myo-inositol 3,5-bisphosphate; Cyclic ADP-ribose; Nicotinic acid adenine dinucleotide phosphate

Related pathways
  MAPK signaling pathway; Phosphatidylinositol signaling system; Apoptosis
